Urate degradation in Devosia crocina

Class: Purine metabolism. Proteins placed by automatic annotation (unreviewed entries).

Other members. Genes: SAMN05216456_0768 (A0A1I7N4B9)
